Organism: Epibacterium ulvae. Proteins placed by automatic annotation (unreviewed entries).

Member: 3-hydroxyacyl-CoA dehydrogenase (EC 1.1.1.35). Genes: SAMN04488118_102362 (A0A1G5Q091)
  a (3S)-3-hydroxyacyl-CoA + NAD(+) = a 3-oxoacyl-CoA + NADH + H(+) [RHEA:22432]

Pathway: fatty acid beta-oxidation (lipid metabolism) in Epibacterium ulvae.
